Pathway: Purine metabolism - Paremcibacter congregatus
KEGG pathway ecog00230
Organism: Paremcibacter congregatus (Prokaryotes > Bacteria > Alphaproteobacteria > Paremcibacter)
Derived from the reference map by orthology, which does not show that the pathway is active here.
Class: Metabolism > Nucleotide metabolism

## De novo purine biosynthesis, PRPP + glutamine => IMP (module M00048, complete in this genome)
(1) 5-Phospho-alpha-D-ribose 1-diphosphate + L-Glutamine => 5-Phosphoribosylamine. 5-Phosphoribosylamine + Diphosphate + L-Glutamate <=> L-Glutamine + 5-Phospho-alpha-D-ribose 1-diphosphate + H2O (R01072, EC 2.4.2.14). Catalysed by amidophosphoribosyltransferase: FIV45_07040.
(2) 5-Phosphoribosylamine => 5'-Phosphoribosylglycinamide. ATP + 5-Phosphoribosylamine + Glycine <=> ADP + Orthophosphate + 5'-Phosphoribosylglycinamide (R04144, EC 6.3.4.13). Catalysed by phosphoribosylamine---glycine ligase: purD (FIV45_01375).
(3) 5'-Phosphoribosylglycinamide => 5'-Phosphoribosyl-N-formylglycinamide. 10-Formyltetrahydrofolate + 5'-Phosphoribosylglycinamide <=> Tetrahydrofolate + 5'-Phosphoribosyl-N-formylglycinamide (R04325, EC 2.1.2.2). Catalysed by phosphoribosylglycinamide formyltransferase 1: FIV45_07185.
(4) 5'-Phosphoribosyl-N-formylglycinamide => 2-(Formamido)-N1-(5'-phosphoribosyl)acetamidine. ATP + 5'-Phosphoribosyl-N-formylglycinamide + L-Glutamine + H2O <=> ADP + Orthophosphate + 2-(Formamido)-N1-(5'-phosphoribosyl)acetamidine + L-Glutamate (R04463, EC 6.3.5.3). Catalysed by phosphoribosylformylglycinamidine synthase subunit PurS: purS (FIV45_10565); phosphoribosylformylglycinamidine synthase subunit PurQ / glutaminase: purQ (FIV45_10570); phosphoribosylformylglycinamidine synthase subunit PurL: purL (FIV45_10575).
(5) 2-(Formamido)-N1-(5'-phosphoribosyl)acetamidine => Aminoimidazole ribotide. ATP + 2-(Formamido)-N1-(5'-phosphoribosyl)acetamidine <=> ADP + Orthophosphate + Aminoimidazole ribotide (R04208, EC 6.3.3.1). Catalysed by phosphoribosylformylglycinamidine cyclo-ligase: FIV45_07190.
(6) Aminoimidazole ribotide => 5-Carboxyamino-1-(5-phospho-D-ribosyl)imidazole. ATP + Aminoimidazole ribotide + HCO3- <=> ADP + Orthophosphate + 5-Carboxyamino-1-(5-phospho-D-ribosyl)imidazole (R07404, EC 6.3.4.18). Catalysed by 5-(carboxyamino)imidazole ribonucleotide synthase: FIV45_01845.
(7) 5-Carboxyamino-1-(5-phospho-D-ribosyl)imidazole <=> 1-(5-Phospho-D-ribosyl)-5-amino-4-imidazolecarboxylate (R07405, EC 5.4.99.18). Catalysed by 5-(carboxyamino)imidazole ribonucleotide mutase: purE (FIV45_01840).
(8) 1-(5-Phospho-D-ribosyl)-5-amino-4-imidazolecarboxylate <=> 1-(5'-Phosphoribosyl)-5-amino-4-(N-succinocarboxamide)-imidazole. ATP + 1-(5-Phospho-D-ribosyl)-5-amino-4-imidazolecarboxylate + L-Aspartate <=> ADP + Orthophosphate + 1-(5'-Phosphoribosyl)-5-amino-4-(N-succinocarboxamide)-imidazole (R04591, EC 6.3.2.6). Catalysed by phosphoribosylaminoimidazole-succinocarboxamide synthase: FIV45_10560.
(9) 1-(5'-Phosphoribosyl)-5-amino-4-(N-succinocarboxamide)-imidazole <=> 1-(5'-Phosphoribosyl)-5-amino-4-imidazolecarboxamide. 1-(5'-Phosphoribosyl)-5-amino-4-(N-succinocarboxamide)-imidazole <=> Fumarate + 1-(5'-Phosphoribosyl)-5-amino-4-imidazolecarboxamide (R04559, EC 4.3.2.2). Catalysed by adenylosuccinate lyase: FIV45_09840.
(10) 1-(5'-Phosphoribosyl)-5-amino-4-imidazolecarboxamide => 1-(5'-Phosphoribosyl)-5-formamido-4-imidazolecarboxamide. 10-Formyltetrahydrofolate + 1-(5'-Phosphoribosyl)-5-amino-4-imidazolecarboxamide <=> Tetrahydrofolate + 1-(5'-Phosphoribosyl)-5-formamido-4-imidazolecarboxamide (R04560, EC 2.1.2.3). Catalysed by phosphoribosylaminoimidazolecarboxamide formyltransferase / IMP cyclohydrolase: purH (FIV45_18075).
(11) 1-(5'-Phosphoribosyl)-5-formamido-4-imidazolecarboxamide <=> IMP. IMP + H2O <=> 1-(5'-Phosphoribosyl)-5-formamido-4-imidazolecarboxamide (R01127, EC 3.5.4.10). Catalysed by phosphoribosylaminoimidazolecarboxamide formyltransferase / IMP cyclohydrolase: purH.

## Adenine ribonucleotide degradation, AMP => Urate (module M00958, complete in this genome)
(1) AMP => IMP. Reaction R00181. No gene is listed for this step.
(2) IMP => Inosine. IMP + H2O <=> Inosine + Orthophosphate (R01126, EC 3.1.3.5). Catalysed by 5'/3'-nucleotidase: surE (FIV45_08845).
(3) From the substrate of step 1: AMP => Adenosine. AMP + H2O <=> Adenosine + Orthophosphate (R00183, EC 3.1.3.5). Catalysed by 5'/3'-nucleotidase: surE.
(4) Adenosine => Inosine. Adenosine + H2O <=> Inosine + Ammonia (R01560, EC 3.5.4.4). Catalysed by adenosine deaminase: add (FIV45_10045); purine-nucleoside/S-methyl-5'-thioadenosine phosphorylase / adenosine deaminase: pgeF (FIV45_07940).
(5) Inosine <=> Hypoxanthine. Inosine + Orthophosphate <=> Hypoxanthine + alpha-D-Ribose 1-phosphate (R01863, EC 2.4.2.1). Catalysed by purine-nucleoside phosphorylase: FIV45_04105, FIV45_10520; purine-nucleoside/S-methyl-5'-thioadenosine phosphorylase / adenosine deaminase: pgeF.
(6) Hypoxanthine => Xanthine. Hypoxanthine + NAD+ + H2O <=> Xanthine + NADH + H+ (R01768, EC 1.17.1.4). Catalysed by xanthine dehydrogenase small subunit: xdhA (FIV45_11135); xanthine dehydrogenase large subunit: xdhB (FIV45_11140).
(7) Xanthine => Urate. Xanthine + NAD+ + H2O <=> Urate + NADH + H+ (R02103, EC 1.17.1.4). Catalysed by xanthine dehydrogenase small subunit: xdhA; xanthine dehydrogenase large subunit: xdhB.

## Guanine ribonucleotide biosynthesis, IMP => GDP,GTP (module M00050, complete in this genome)
(1) IMP => Xanthosine 5'-phosphate. IMP + NAD+ + H2O <=> Xanthosine 5'-phosphate + NADH + H+ (R01130, EC 1.1.1.205). Catalysed by IMP dehydrogenase: guaB (FIV45_10660).
(2) Xanthosine 5'-phosphate => GMP. ATP + Xanthosine 5'-phosphate + Ammonia <=> AMP + Diphosphate + GMP (R01230, EC 6.3.5.2). Catalysed by GMP synthase (glutamine-hydrolysing): guaA (FIV45_10650), FIV45_11460. Alternatively: ATP + Xanthosine 5'-phosphate + L-Glutamine + H2O <=> AMP + Diphosphate + GMP + L-Glutamate (R01231, EC 6.3.5.2). Catalysed by GMP synthase (glutamine-hydrolysing): guaA, FIV45_11460.
(3) GMP <=> GDP. ATP + GMP <=> ADP + GDP (R00332, EC 2.7.4.8). Catalysed by guanylate kinase: FIV45_07130.
(4) GDP <=> GTP. ATP + GDP <=> ADP + GTP (R00330, EC 2.7.4.6). Catalysed by nucleoside-diphosphate kinase: FIV45_07180.

## Adenine ribonucleotide biosynthesis, IMP => ADP,ATP (module M00049, complete in this genome)
(1) IMP => N6-(1,2-Dicarboxyethyl)-AMP. GTP + IMP + L-Aspartate <=> GDP + Orthophosphate + N6-(1,2-Dicarboxyethyl)-AMP (R01135, EC 6.3.4.4). Catalysed by adenylosuccinate synthase: FIV45_04740.
(2) N6-(1,2-Dicarboxyethyl)-AMP => AMP. N6-(1,2-Dicarboxyethyl)-AMP <=> Fumarate + AMP (R01083, EC 4.3.2.2). Catalysed by adenylosuccinate lyase: FIV45_09840.
(3) AMP <=> ADP. ATP + AMP <=> 2 ADP (R00127, EC 2.7.4.3). Catalysed by adenylate kinase: FIV45_14410.
(4) ADP <=> ATP. ATP + NDP <=> ADP + Nucleoside triphosphate (R00331, EC 2.7.4.6). Catalysed by nucleoside-diphosphate kinase: FIV45_07180.

## Deoxyribonucleotide biosynthesis, ADP/GDP/CDP/UDP => dATP/dGTP/dCTP/dUTP (module M00053, complete in this genome)
(1) ADP => dADP. dADP + Thioredoxin disulfide + H2O <=> Thioredoxin + ADP (R02017, EC 1.17.4.1). Catalysed by ribonucleoside-diphosphate reductase alpha chain: FIV45_09430, FIV45_16280; ribonucleoside-diphosphate reductase beta chain: FIV45_16275.
(2) dADP <=> dATP. ATP + dADP <=> ADP + dATP (R01137, EC 2.7.4.6). Catalysed by nucleoside-diphosphate kinase: FIV45_07180.
(3) New starting compound: GDP => dGDP. dGDP + Thioredoxin disulfide + H2O <=> GDP + Thioredoxin (R02019, EC 1.17.4.1). Catalysed by ribonucleoside-diphosphate reductase alpha chain: FIV45_09430, FIV45_16280; ribonucleoside-diphosphate reductase beta chain: FIV45_16275.
(4) dGDP <=> dGTP. ATP + dGDP <=> ADP + dGTP (R01857, EC 2.7.4.6). Catalysed by nucleoside-diphosphate kinase: FIV45_07180.
(5) New starting compound: CDP => dCDP. dCDP + Thioredoxin disulfide + H2O <=> Thioredoxin + CDP (R02024, EC 1.17.4.1). Catalysed by ribonucleoside-diphosphate reductase alpha chain: FIV45_09430, FIV45_16280; ribonucleoside-diphosphate reductase beta chain: FIV45_16275.
(6) dCDP => dCTP. ATP + dCDP <=> ADP + dCTP (R02326, EC 2.7.4.6). Catalysed by nucleoside-diphosphate kinase: FIV45_07180.
(7) New starting compound: UDP => dUDP. dUDP + Thioredoxin disulfide + H2O <=> Thioredoxin + UDP (R02018, EC 1.17.4.1). Catalysed by ribonucleoside-diphosphate reductase alpha chain: FIV45_09430, FIV45_16280; ribonucleoside-diphosphate reductase beta chain: FIV45_16275.
(8) dUDP => dUTP. ATP + dUDP <=> ADP + dUTP (R02331, EC 2.7.4.6). Catalysed by nucleoside-diphosphate kinase: FIV45_07180.

## Guanine ribonucleotide degradation, GMP => Urate (module M00959, complete in this genome)
(1) GMP => Guanosine. GMP + H2O <=> Guanosine + Orthophosphate (R01227, EC 3.1.3.5). Catalysed by 5'/3'-nucleotidase: surE.
(2) Guanosine <=> Guanine. Guanosine + Orthophosphate <=> Guanine + alpha-D-Ribose 1-phosphate (R02147, EC 2.4.2.1). Catalysed by purine-nucleoside phosphorylase: FIV45_04105, FIV45_10520; purine-nucleoside/S-methyl-5'-thioadenosine phosphorylase / adenosine deaminase: pgeF.
(3) Guanine => Xanthine. Guanine + H2O <=> Xanthine + Ammonia (R01676, EC 3.5.4.3). Catalysed by guanine deaminase: guaD (FIV45_11105).
(4) Xanthine => Urate. Reaction R02103 (xdhA, xdhB), as in step 7 of module M00958.

## Purine degradation, xanthine => urea (module M00546, partly present)
(1) Xanthine => Urate. Reaction R02103 (xdhA, xdhB), as in step 7 of module M00958.
(2) Urate => 5-Hydroxyisourate. Reaction R02106 or R09514. No gene is listed for this step.
(3) 5-Hydroxyisourate => 5-Hydroxy-2-oxo-4-ureido-2,5-dihydro-1H-imidazole-5-carboxylate. 5-Hydroxyisourate + H2O <=> 5-Hydroxy-2-oxo-4-ureido-2,5-dihydro-1H-imidazole-5-carboxylate (R06601, EC 3.5.2.17). Catalysed by 5-hydroxyisourate hydrolase: uraH (FIV45_11130).
(4) 5-Hydroxy-2-oxo-4-ureido-2,5-dihydro-1H-imidazole-5-carboxylate => (S)-Allantoin. Reaction R06604. No gene is listed for this step.
(5) (S)-Allantoin <=> Allantoate. (S)-Allantoin + H2O <=> Allantoate (R02425, EC 3.5.2.5). Catalysed by allantoinase: puuE (FIV45_11120).
(6) Allantoate <=> Urea. Allantoate + H2O <=> (S)-Ureidoglycolate + Urea (R02422, EC 3.5.3.4). Catalysed by allantoicase: alc (FIV45_11110).

## Further reactions
D-Ribose 5-phosphate => 5-Phospho-alpha-D-ribose 1-diphosphate. ATP + D-Ribose 5-phosphate <=> AMP + 5-Phospho-alpha-D-ribose 1-diphosphate (R01049, EC 2.7.6.1). Catalysed by ribose-phosphate pyrophosphokinase: FIV45_07930, prs (FIV45_11595).
Adenine <=> Deoxyadenosine. Deoxyadenosine + Orthophosphate <=> Adenine + 2-Deoxy-D-ribose 1-phosphate (R02557, EC 2.4.2.1). Catalysed by purine-nucleoside phosphorylase: FIV45_04105, FIV45_10520.
dAMP <=> dADP. ATP + dAMP <=> ADP + dADP (R01547, EC 2.7.4.3). Catalysed by adenylate kinase: FIV45_14410.
dAMP <=> Deoxyadenosine. dAMP + H2O <=> Deoxyadenosine + Orthophosphate (R02088, EC 3.1.3.5). Catalysed by 5'/3'-nucleotidase: surE.
Deoxyadenosine => Deoxyinosine. Deoxyadenosine + H2O <=> Deoxyinosine + Ammonia (R02556, EC 3.5.4.4). Catalysed by adenosine deaminase: add.
Deoxyinosine <=> Hypoxanthine. Deoxyinosine + Orthophosphate <=> Hypoxanthine + 2-Deoxy-D-ribose 1-phosphate (R02748, EC 2.4.2.1). Catalysed by purine-nucleoside phosphorylase: FIV45_04105, FIV45_10520.
Adenosine <=> Adenine. Adenosine + Orthophosphate <=> Adenine + alpha-D-Ribose 1-phosphate (R01561, EC 2.4.2.1). Catalysed by purine-nucleoside phosphorylase: FIV45_04105, FIV45_10520; purine-nucleoside/S-methyl-5'-thioadenosine phosphorylase / adenosine deaminase: pgeF.
Xanthosine 5'-phosphate => Xanthosine. Xanthosine 5'-phosphate + H2O <=> Xanthosine + Orthophosphate (R02719, EC 3.1.3.5). Catalysed by 5'/3'-nucleotidase: surE.
Xanthosine <=> Xanthine. Xanthosine + Orthophosphate <=> Xanthine + alpha-D-Ribose 1-phosphate (R02297, EC 2.4.2.1). Catalysed by purine-nucleoside phosphorylase: FIV45_04105, FIV45_10520.
(S)-Ureidoglycolate <=> Urea + Glyoxylate. (S)-Ureidoglycolate <=> Glyoxylate + Urea (R00776, EC 4.3.2.3). Catalysed by ureidoglycolate lyase: FIV45_11150.
ATP => AMP. ATP + H2O <=> AMP + Diphosphate (R00087, EC 3.6.1.9). Catalysed by nucleoside triphosphate diphosphatase: mazG (FIV45_07475).
dGTP => dGMP. dGTP + H2O <=> dGMP + Diphosphate (R01855, EC 3.6.1.-). Catalysed by XTP/dITP diphosphohydrolase: rdgB (FIV45_11060).
dGMP <=> Deoxyguanosine. dGMP + H2O <=> Deoxyguanosine + Orthophosphate (R01968, EC 3.1.3.5). Catalysed by 5'/3'-nucleotidase: surE.
dGMP <=> dGDP. ATP + dGMP <=> ADP + dGDP (R02090, EC 2.7.4.8). Catalysed by guanylate kinase: FIV45_07130.
N6-Succino-2-amino-2'-deoxyadenylate => dZMP. N6-Succino-2-amino-2'-deoxyadenylate <=> dZMP + Fumarate (R12851, EC 4.3.2.2). Catalysed by adenylosuccinate lyase: FIV45_09840.
dZMP => dZDP. dZMP + ATP <=> dZDP + ADP (R12852, EC 2.7.4.8). Catalysed by guanylate kinase: FIV45_07130.
dZDP => dZTP. dZDP + ATP <=> dZTP + ADP (R12853, EC 2.7.4.6). Catalysed by nucleoside-diphosphate kinase: FIV45_07180.
Deoxyguanosine <=> Guanine. Deoxyguanosine + Orthophosphate <=> Guanine + 2-Deoxy-D-ribose 1-phosphate (R01969, EC 2.4.2.1). Catalysed by purine-nucleoside phosphorylase: FIV45_04105, FIV45_10520.
dGTP => Deoxyguanosine. dGTP + H2O <=> Deoxyguanosine + Triphosphate (R01856, EC 3.1.5.1). Catalysed by dGTPase: FIV45_08900.
GTP => GMP. GTP + H2O <=> GMP + Diphosphate (R00426, EC 3.6.1.9). Catalysed by nucleoside triphosphate diphosphatase: mazG.
GTP => Guanosine 3'-diphosphate 5'-triphosphate. ATP + GTP <=> AMP + Guanosine 3'-diphosphate 5'-triphosphate (R00429, EC 2.7.6.5). Catalysed by GTP diphosphokinase / guanosine-3',5'-bis(diphosphate) 3'-diphosphatase: FIV45_09595.
Guanosine 3'-diphosphate 5'-triphosphate <=> Guanosine 3',5'-bis(diphosphate). Guanosine 3'-diphosphate 5'-triphosphate + H2O <=> Guanosine 3',5'-bis(diphosphate) + Orthophosphate (R03409, EC 3.6.1.11, 3.6.1.40). Catalysed by exopolyphosphatase / guanosine-5'-triphosphate,3'-diphosphate pyrophosphatase: FIV45_07210, FIV45_10670.
Guanosine 3',5'-bis(diphosphate) <=> GDP. Guanosine 3',5'-bis(diphosphate) + H2O <=> GDP + Diphosphate (R00336, EC 3.1.7.2). Catalysed by GTP diphosphokinase / guanosine-3',5'-bis(diphosphate) 3'-diphosphatase: FIV45_09595.
IDP <=> ITP. ATP + IDP <=> ADP + ITP (R00722, EC 2.7.4.6). Catalysed by nucleoside-diphosphate kinase: FIV45_07180.
ITP => IMP. ITP + H2O <=> IMP + Diphosphate (R00720, EC 3.6.1.66). Catalysed by XTP/dITP diphosphohydrolase: rdgB; nucleoside triphosphate diphosphatase: mazG.
alpha-D-Ribose 1-phosphate <=> D-Ribose 5-phosphate (R01057, EC 5.4.2.7). Catalysed by phosphopentomutase: FIV45_04110.
XTP => Xanthosine 5'-phosphate. XTP + H2O <=> Xanthosine 5'-phosphate + Diphosphate (R02720, EC 3.6.1.66). Catalysed by XTP/dITP diphosphohydrolase: rdgB.
dIDP <=> dITP. ATP + dIDP <=> ADP + dITP (R03530, EC 2.7.4.6). Catalysed by nucleoside-diphosphate kinase: FIV45_07180.
dITP => 2'-Deoxyinosine 5'-phosphate. dITP + H2O <=> 2'-Deoxyinosine 5'-phosphate + Diphosphate (R03531, EC 3.6.1.66). Catalysed by XTP/dITP diphosphohydrolase: rdgB.
2',3'-Cyclic AMP => 3'-AMP. 2',3'-Cyclic AMP + H2O <=> 3'-AMP (R03537, EC 3.1.4.16). Catalysed by 2',3'-cyclic-nucleotide 2'-phosphodiesterase: FIV45_05185.
3'-AMP => Adenosine. 3'-AMP + H2O <=> Adenosine + Orthophosphate (R01562, EC 3.1.3.6). Catalysed by 5'/3'-nucleotidase: surE.
2',3'-Cyclic GMP => Guanosine 3'-phosphate. 2',3'-Cyclic GMP + H2O <=> Guanosine 3'-phosphate (R05135, EC 3.1.4.16). Catalysed by 2',3'-cyclic-nucleotide 2'-phosphodiesterase: FIV45_05185.
Guanosine 3'-phosphate => Guanosine. Guanosine 3'-phosphate + H2O <=> Guanosine + Orthophosphate (R02148, EC 3.1.3.6). Catalysed by 5'/3'-nucleotidase: surE.
Sulfate => Adenylyl sulfate. ATP + Sulfate <=> Diphosphate + Adenylyl sulfate (R00529, EC 2.7.7.4). Catalysed by bifunctional enzyme CysN/CysC: cysC (FIV45_00455); sulfate adenylyltransferase subunit 2: FIV45_00460.
Adenylyl sulfate => 3'-Phosphoadenylyl sulfate. ATP + Adenylyl sulfate <=> ADP + 3'-Phosphoadenylyl sulfate (R00509, EC 2.7.1.25). Catalysed by bifunctional enzyme CysN/CysC: cysC.

## Modules complete in this genome
De novo purine biosynthesis, PRPP + glutamine => IMP (M00048)
Adenine ribonucleotide biosynthesis, IMP => ADP,ATP (M00049)
Guanine ribonucleotide biosynthesis, IMP => GDP,GTP (M00050)
Deoxyribonucleotide biosynthesis, ADP/GDP/CDP/UDP => dATP/dGTP/dCTP/dUTP (M00053)
PRPP biosynthesis, ribose-5P => PRPP (M00005)
Guanine ribonucleotide degradation, GMP => Urate (M00959)
Adenine ribonucleotide degradation, AMP => Urate (M00958)
